Gut microbiome atlas model msp_0095: Sulfur metabolism
Organism: unclassified Ruminococcaceae (metagenomic species pangenome msp_0095)
6 reactions.
The model file names no subsystems; reactions are grouped by the subsystem or pathway that their identifiers have in BiGG, VMH, KEGG or MetaCyc, so a group may be only a fragment of its pathway.

reaction | equation | compartment | EC | gene rule | PMID
3'-Phospho-5'-adenylyl sulfate 3'(2')-phosphohydrolase | H2O + 3-phosphoadenylylsulfate → Phosphate + H+ + APS | cytosol | 3.1.3.7 | - | -
AMP,sulfite:(FAD) oxidoreductase | APS + FADH2 → FAD + AMP + Sulfite | cytosol | 1.8.99.2 | - | -
hydrogen-sulfide:NADP+ oxidoreductase | 3 NADPH + 4 H+ + Sulfite → 3 H2O + 3 NADP + H2S | cytosol | 1.8.1.2, 1.8.2.2 | - | -
Hydrogen-sulfide:ferredoxin oxidoreductase | 6 H+ + Sulfite + 6 Reducedferredoxin → 3 H2O + H2S + 6 Oxidizedferredoxin | cytosol | 1.8.7.1 | - | -
Sulfur:oxygen oxidoreductase | H2O + O2 + S → H+ + Sulfite | cytosol | 1.13.11.18 | - | -
adenosine 3',5'-bisphosphate,sulfite:oxidized-thioredoxin oxidoreductase | 3-phosphoadenylylsulfate + trdrd → Adenosine 3-5-bisphosphate + Sulfite + trdox | cytosol | 1.8.4.8 | - | -